MapMan bin: Protein modification > targeting peptide maturation > plastid > stromal processing peptidase (SPP)
Species: Solanum tuberosum
Database: MapMan bin assignment (PLAZA 5.0)
Identifier: 18.11.3.5
Parent bin: Protein modification > targeting peptide maturation > plastid

Genes assigned to this bin (1):
- PGSC0003DMG400014254
